Organism: Beta vulgaris subsp. vulgaris
Source: MapMan bin assignment (MapMan store resource 534)

Pyrophosphorylase (1):
bv2_025490_drof

Pyrophosphorylase activator (2):
bv2_026100_xksc, bv5_116220_zthr

Pyrophosphohydrolase (1):
bv7_174750_fptk

MapMan bin: Carbohydrate metabolism > nucleotide sugar biosynthesis > GDP-D-mannose biosynthesis
Identifier: 3.13.1
Parent bin: Carbohydrate metabolism > nucleotide sugar biosynthesis
Child terms with annotated genes: Carbohydrate metabolism > nucleotide sugar biosynthesis > GDP-D-mannose biosynthesis > GDP-D-mannose pyrophosphorylase (VTC1) (1); Carbohydrate metabolism > nucleotide sugar biosynthesis > GDP-D-mannose biosynthesis > GDP-D-mannose pyrophosphorylase activator (KONJAC) (2); Carbohydrate metabolism > nucleotide sugar biosynthesis > GDP-D-mannose biosynthesis > GDP-D-mannose pyrophosphohydrolase (NUDT9) (1)
